One subsystem of Pedobacter_sp__Leaf194_SEED_model (roschlec/phdproject), a genome-scale metabolic model of Pedobacter sp. Leaf194: 29 reactions and 26 genes.
The model file names no subsystems; reactions are grouped by the subsystem or pathway that their identifiers have in BiGG, VMH, KEGG or MetaCyc, so a group may be only a fragment of its pathway.

reaction | equation | compartment | EC | gene rule | PMID
trans-4-Hydroxy-L-proline 2-epimerase | trans-4-Hydroxy-L-proline <-> cis-4-Hydroxy-D-proline | cytosol_0 | 5.1.1.8 | fig|1736297.5.peg.2211 | -
Creatinine iminohydrolase | H2O + H+ + Creatinine <-> NH3 + N-Methylhydantoin | cytosol_0 | 3.5.4.1, 3.5.4.21 | fig|1736297.5.peg.1132 | -
1-Pyrroline-4-hydroxy-2-carboxylate aminohydrolase (decyclizing) | NH3 + 2,5-Dioxopentanoate -> H2O + H+ + 1-Pyrroline-4-hydroxy-2-carboxylate | cytosol_0 | 3.5.4.22 | fig|1736297.5.peg.2213 or fig|1736297.5.peg.4197 | -
gamma-glutamyl-gamma aminobutyric acid dehydrogenase | H2O + NADP + gamma-glutamyl-gamma-butyraldehyde -> NADPH + 2 H+ + gamma-Glutamyl-GABA | cytosol_0 | 1.2.1.- | fig|1736297.5.peg.1325 | -
L-Arginine iminohydrolase | H2O + L-Arginine -> NH3 + Citrulline | cytosol_0 | 3.5.3.6 | fig|1736297.5.peg.3928 or fig|1736297.5.peg.3928 | -
N2-Acetyl-L-ornithine:2-oxoglutarate aminotransferase | 2-Oxoglutarate + N-Acetylornithine <-> L-Glutamate + 2-Acetamido-5-oxopentanoate | cytosol_0 | 2.6.1.11 | fig|1736297.5.peg.660 | -
ATP:L-glutamate 5-phosphotransferase | ATP + L-Glutamate <-> ADP + L-Glutamyl 5-phosphate | cytosol_0 | 2.7.2.11 | fig|1736297.5.peg.159 | -
L glutamate 5 semialdehyde NADP plus 5 oxidoreductase phosphorylating | NADPH + H+ + L-Glutamyl 5-phosphate -> NADP + Phosphate + L-Glutamate5-semialdehyde | cytosol_0 | 1.2.1.41 | fig|1736297.5.peg.158 | -
L-glutamate 5-semialdehyde dehydratase (spontaneous) | L-Glutamate5-semialdehyde -> H2O + H+ + 1-Pyrroline-5-carboxylate | cytosol_0 | - | unknown gene | -
L-Proline:NADP+ 5-oxidoreductase | NADP + L-Proline <-> NADPH + 2 H+ + 1-Pyrroline-5-carboxylate | cytosol_0 | 1.5.1.2 | fig|1736297.5.peg.655 | -
L-Proline:NAD+ 5-oxidoreductase | NAD + L-Proline <-> NADH + 2 H+ + 1-Pyrroline-5-carboxylate | cytosol_0 | 1.5.1.2 | fig|1736297.5.peg.655 | -
L-Glutamate 5-semialdehyde:NAD+ oxidoreductase | H2O + NAD + L-Glutamate5-semialdehyde -> NADH + L-Glutamate + 2 H+ | cytosol_0 | 1.2.1.88, 1.5.1.12 | fig|1736297.5.peg.938 | -
N2-Acetyl-L-ornithine:L-glutamate N-acetyltransferase | N-Acetylornithine + L-Glutamate -> N-Acetyl-L-glutamate + Ornithine | cytosol_0 | 2.3.1.35 | unknown gene | -
L ornithine carboxy lyase putrescine forming | Ornithine + H+ -> CO2 + Putrescine | cytosol_0 | 4.1.1.17 | fig|1736297.5.peg.1570 | -
N2-Acetyl-L-ornithine amidohydrolase | H2O + N-Acetylornithine <-> Acetate + Ornithine | cytosol_0 | 3.5.1.14, 3.5.1.16 | fig|1736297.5.peg.654 | -
L Arginine 4 aminobutanoate amidinotransferase | L-Arginine + GABA <-> Ornithine + 4-Guanidinobutanoate | cytosol_0 | 2.1.4.1 | fig|1736297.5.peg.3726 | -
Carbamoyl-phosphate:L-ornithine carbamoyltransferase | Ornithine + Carbamoylphosphate -> Phosphate + H+ + Citrulline | cytosol_0 | 2.1.3.3 | fig|1736297.5.peg.659 | -
ATP:N-acetyl-L-glutamate 5-phosphotransferase | ATP + N-Acetyl-L-glutamate <-> ADP + n-acetylglutamyl-phosphate | cytosol_0 | 2.7.2.8 | fig|1736297.5.peg.658 or fig|1736297.5.peg.658 | -
N acetyl L glutamate 5 semialdehyde NADP plus 5 oxidoreductase phosphrylating | NADPH + H+ + n-acetylglutamyl-phosphate -> NADP + Phosphate + 2-Acetamido-5-oxopentanoate | cytosol_0 | 1.2.1.38 | fig|1736297.5.peg.663 | -
4-Guanidinobutanamide amidohydrolase | H2O + 4-Guanidinobutanamide -> NH3 + 4-Guanidinobutanoate | cytosol_0 | 3.5.1.4 | fig|1736297.5.peg.4270 or fig|1736297.5.peg.3583 | -
L arginine carboxy lyase agmatine forming | L-Arginine + H+ -> CO2 + Agmatine | cytosol_0 | 4.1.1.19 | fig|1736297.5.peg.3926 | -
Agmatine iminohydrolase | H2O + Agmatine -> NH3 + N-Carbamoylputrescine | cytosol_0 | 3.5.3.12 | fig|1736297.5.peg.1313 | -
N-Carbamoylputrescine amidohydrolase | H2O + 2 H+ + N-Carbamoylputrescine -> CO2 + NH3 + Putrescine | cytosol_0 | 3.5.1.53 | fig|1736297.5.peg.1312 | -
4-Aminobutyraldehyde:NAD+ oxidoreductase | H2O + NADP + 4-Aminobutanal -> NADPH + 2 H+ + GABA | cytosol_0 | 1.2.1.3 | fig|1736297.5.peg.2924 or fig|1736297.5.peg.240 | -
4-aminobutanal:NAD+ 1-oxidoreductase | H2O + NAD + 4-Aminobutanal -> NADH + 2 H+ + GABA | cytosol_0 | 1.2.1.-, 1.2.1.19, 1.2.1.3 | (fig|1736297.5.peg.2924 or fig|1736297.5.peg.240) or fig|1736297.5.peg.1325 | -
rxn05126 | H2O + NAD + gamma-glutamyl-gamma-butyraldehyde -> NADH + 2 H+ + gamma-Glutamyl-GABA | cytosol_0 | 1.2.1.- | fig|1736297.5.peg.1325 | -
N2-succinyl-L-arginine iminohydrolase (decarboxylating) | 2 H2O + 2 H+ + N2-Succinyl-L-arginine -> CO2 + 2 NH3 + N2-Succinyl-L-ornithine | cytosol_0 | 2.6.1.69, 3.5.3.23 | fig|1736297.5.peg.3928 | -
Urea-1-carboxylate amidohydrolase | H2O + 3 H+ + Allophanate -> 2 CO2 + 2 NH3 | cytosol_0 | 3.5.1.54 | fig|1736297.5.peg.3541 and fig|1736297.5.peg.3540 | -
proline racemase | L-Proline <-> D-Proline | cytosol_0 | 5.1.1.4 | fig|1736297.5.peg.2211 | -

Subsystem: Arginine and proline metabolism